α-carotene biosynthesis

Organism: Oryza sativa japonica
Source: OryzaCyc PMN 17 (computationally predicted pathway/genome database)

Reaction steps:
1. all-trans-lycopene => δ-carotene (EC 5.5.1.18; RXN1F-147)
   no enzyme is linked to this step in the database
2. δ-carotene => α-carotene (EC 5.5.1.19; RXN1F-148)
   no enzyme is linked to this step in the database

Identifier: PWY-5946
Pathway class: C40 Carotenoid Biosynthesis
Part of: superpathway of carotenoid biosynthesis in plants
References: PMID 15012246, 20582313, 8837512, 10205893

Summary:
Supporting evidence for this pathway in Oryza sativa Japonica Group: This pathway is on the list of Ubiquitous Plant Pathways (UPP) that was generated for the COMET project, which includes pathways that are thought to be present in all or most land plants. All UPP pathways are automatically imported into databases regardless of Pathologic predictions. Summary from MetaCyc: General Background Carotenoids are isoprenoid pigments in the yellow to red color range. They have conjugated double bond chains of varying length with varying substituents, which determines their light absorption spectrum. They are produced by photosynthetic organisms and some non-photosynthetic fungi and bacteria. Animals, including humans, cannot synthesize carotenoids, although they are an essential source of retinoids and vitamin A. Carotenoids have diverse functions that include participation in photosynthetic light-harvesting complexes, serving as antioxidants, virulence factors, and modulation of membrane function. In photosynthetic organisms carotenoids provide protection against photooxidative stress through energy-dissipation of excess light absorbed by the antenna pigments as well as light-harvest. The prominent lutein, as well as zeaxanthin, are involved in the reduction of cataract and macular degeneration; others are exploited as coloring agents in flowers and fruits to attract pollinators (and in industry as food colorant) and agents of seed dispersal. Carotenoids serve as precursors for the plant growth hormone abscisic acid and vitamin A (for a succinct review of the applications of carotenoids, see [PMID 15012246]). In addition, they may be cleaved to apocarotenoids, whose functions include serving as a cofactor for light-sensing proteins, acting as hormones, or acting as antifungals. Carotenoids have been the subject of metabolic pathway engineering studies because microbial carotenoid production is environmentally preferable to chemical synthesis. Over 700 carotenoids have been identified. The two main structural classes of carotenoids are the carotenes and the xanthophylls, which are composed of hydrocarbons and oxygenated hydrocarbons, respectively. Most carotenoids have a C40 chain length derived from the symmetric precursor 15-cis-phytoene (see pathway neurosporene biosynthesis). 15-cis-phytoene is derived from geranylgeranyl pyrophosphate, which is in turn derived from (2E,6E)-farnesyl pyrophosphate and isopentenyl pyrophosphate (see pathway geranylgeranyl pyrophosphate biosynthesis). Larger, C50 carotenoids also occur in nature and appear to be derived from the addition of two isoprene units to a C40 carotenoid. Biosynthetic intermediates and novel bacterial genes involved in C50 carotenoid biosynthesis have been identified and biosynthetic pathways postulated in only a few organisms (as in [PMID 11511870, 11432736, 17008032, 20802040, 25712483]). Smaller, C30 carotenoids have also been found in plants and microorganisms. In microorganisms they appear to be synthesized by a distinct C30 pathway, whereas in plants they appear to result from cleavage of C40 carotenoids. 4,4'-diaponeurosporene is a bacterial C30 carotenoid derived from (2E,6E)-farnesyl pyrophosphate. It is an intermediate in the biosynthesis of the secondary metabolite staphyloxanthin in Staphylococcus aureus (see pathway staphyloxanthin biosynthesis). 4,4'-diaponeurosporene has also been identified in a few other bacteria [PMID 20303609, 9297464]. Genes encoding the enzymes of carotenoid biosynthesis have been cloned from many plants, cyanobacteria and other microorganisms ([PMID 20582313, 11511870, 18535920, 17257797, 17912511, 12730708]. Extensive comparative genomics analysis of microbial carotenoid biosynthetic proteins has shown new phylogenetic and evolutionary patterns of these pigments that had not been found in previous, more limited, analyses [PMID 20582313]. About This Pathway Carotenoids with cyclic ends are integral constituents of plants, algae and cyanobacteria photosynthetic reaction centers. An important branch-point in the biosynthesis of carotenoids lies in the cyclization of the linear, pink all-trans-lycopene into carotenes with all-β-, all-ε- or mixed β and ε rings. The cyclization reactions are catalyzed by lycopene β- or ε-cyclases. These cyclases all share a conserved amino acid sequence signature and bind dinucleotides such as FAD and NADP [PMID 8837512], but otherwise share little resemblance. A single cyclization reaction by lycopene ε-cyclase results in the formation of δ-carotene. A second cyclization is performed by lycopene β-cyclase, generating α-carotene. A second cyclization by lycopene ε-cyclase is unlikely, as the ε-cyclase does not seem to be able to add a second ε ring to the monocyclic δ-carotene [PMID 8837512]. It has been postulated that the regulation of ε-cyclase, possibly through control of gene expression, determines xanthophylls composition in leaves and other plant tissues, since its products (δ-carotene) is destined to the α-carotene branch [PMID 10205893].
